Tetrahydrobiopterin biosynthesis in Plasmodium inui San Antonio 1

Class: Cofactor biosynthesis. Proteins placed by automatic annotation (unreviewed entries).

Other members. Genes: C922_00992 (W7ABC2)
